EMBL GEMs Methylocystis parvus OBBP: Fructose and mannose metabolism
Organism: Methylocystis parvus OBBP
3 reactions and 3 genes.
The model file names no subsystems; reactions are grouped by the subsystem or pathway that their identifiers have in BiGG, VMH, KEGG or MetaCyc, so a group may be only a fragment of its pathway.

1. D Fructose 1 phosphate D glyceraldehyde 3 phosphate lyase, EC 4.1.2.13
   D-Fructose 1-phosphate <=> Dihydroxyacetone phosphate + D-Glyceraldehyde  (cytosol)
   Genes: WP_016919683.1

2. Mannose 1 phosphate guanylyltransferase, EC 2.7.7.13
   GTP + H+ + D-Mannose 1-phosphate => GDP-D-mannose + Diphosphate  (cytosol)
   Genes: WP_016921778.1

3. D sorbitol dehydrogenase  D fructose producing, EC 1.1.1.15
   NAD+ + D-Sorbitol => D-Fructose + H+ + NADH  (cytosol)
   Genes: WP_051001180.1

Genes: WP_016919683.1, WP_016921778.1, WP_051001180.1